Coenzyme A biosynthesis in Limimaricola cinnabarinus

Class: Cofactor biosynthesis. Proteins placed by automatic annotation (unreviewed entries).

Sub-pathway: CoA from (R)-pantothenate
Step 1 of 5: pantothenate kinase (EC 2.7.1.33). Genes: coaX (CJ301_02400, A0A2G1MLB8)
  (R)-pantothenate + ATP = (R)-4'-phosphopantothenate + ADP + H(+) [RHEA:16373]
Step 3 of 5: phosphopantothenoylcysteine decarboxylase (EC 4.1.1.36); phosphopantothenate--cysteine ligase (CTP) (EC 6.3.2.5). Genes: coaBC (CJ301_05290, A0A2G1MIN4)
  N-[(R)-4-phosphopantothenoyl]-L-cysteine + H(+) = (R)-4'-phosphopantetheine + CO2 [RHEA:16793]
  (R)-4'-phosphopantothenate + L-cysteine + CTP = N-[(R)-4-phosphopantothenoyl]-L-cysteine + CMP + diphosphate + H(+) [RHEA:19397]
Step 4 of 5: pantetheine-phosphate adenylyltransferase (EC 2.7.7.3). Genes: coaD (CJ301_11465, A0A2G1MF15)
  (R)-4'-phosphopantetheine + ATP + H(+) = 3'-dephospho-CoA + diphosphate [RHEA:19801]
Step 5 of 5: dephospho-CoA kinase (EC 2.7.1.24). Genes: coaE (CJ301_06135, A0A2G1MI48)
  3'-dephospho-CoA + ATP = ADP + CoA + H(+) [RHEA:18245]
